Lipopolysaccharide Biosynthesis / Recycling in Psychromicrobium lacuslunae
Subsystem of KBase model GCF_000950575.1, a genome-scale metabolic model of Psychromicrobium lacuslunae. It holds 10 reactions.
The model file names no subsystems; reactions are grouped by the subsystem or pathway that their identifiers have in BiGG, VMH, KEGG or MetaCyc, so a group may be only a fragment of its pathway.

reaction | equation | compartment | EC | gene rule | PMID
LPS heptose kinase I (LPS core synthesis) | ATP + heptosyl-heptosyl-kdo2-lipidA => ADP + 4 H+ + phospho-heptosyl-heptosyl-kdo2-lipidA | cytosol | - | - | -
heptosyltransferase III (LPS core synthesis) | ADP-L-glycero-D-manno-heptose + phospho-heptosyl-heptosyl-kdo2-lipidA => ADP + heptosyl-phospho-heptosyl-heptosyl-kdo2-lipidA | cytosol | - | - | -
LPS heptose kinase II (LPS core synthesis) | ATP + heptosyl-phospho-heptosyl-heptosyl-kdo2-lipidA => ADP + H+ + phospho-heptosyl-phospho-heptosyl-heptosyl-kdo2-lipidA | cytosol | - | - | -
3-deoxy-D-manno-octulosonic acid transferase III (LPS core biosynthesis) | CMP-KDO + phospho-heptosyl-phospho-heptosyl-heptosyl-kdo2-lipidA => CMP + H+ + kdo-phospho-heptosyl-phospho-heptosyl-heptosyl-kdo2-lipidA | cytosol | - | - | -
rhamnosyltransferase I (LPS core biosynthesis) | 4 H+ + dTDP-rhamnose + kdo-phospho-heptosyl-phospho-heptosyl-heptosyl-kdo2-lipidA => dTDP + inner core oligosaccharide lipid A | cytosol | - | - | -
glucosyltransferase I (LPS core synthesis) | UDP-glucose + inner core oligosaccharide lipid A => UDP + 4 H+ + glucosyl-inner core oligosaccharide lipid A | cytosol | - | - | -
galactosyltransferase I (LPS core synthesis) | UDP-glucose + glucosyl-inner core oligosaccharide lipid A => UDP + galactosyl-glucosyl-inner core oligosaccharide lipid A | cytosol | - | - | -
glucosyltransferase II (LPS core synthesis) | UDP-glucose + galactosyl-glucosyl-inner core oligosaccharide lipid A => UDP + glucosyl-galactosyl-glucosyl-inner core oligosaccharide lipid A | cytosol | - | - | -
glucosyltransferase III (LPS core synthesis) | UDP-glucose + glucosyl-galactosyl-glucosyl-inner core oligosaccharide lipid A => UDP + glucosyl-glucosyl-galactosyl-glucosyl-inner core oligosaccharide lipid A | cytosol | - | - | -
heptosyltransferase IV (LPS core synthesis) | ADP-L-glycero-D-manno-heptose + glucosyl-glucosyl-galactosyl-glucosyl-inner core oligosaccharide lipid A => ADP + core oligosaccharide lipid A | cytosol | - | - | -